Cysteine biosynthesis in Edwardsiella ictaluri 93-146

Genome GCF_000022885.2 (Gammaproteobacteria); 2 of 8 orthologous groups present.

- CysE, Serine acetyltransferase (COG1045; EC 2.3.1.30): NT01EI_RS05950 (WP_035609643.1, 150 aa), NT01EI_RS06335 (WP_015870777.1, 105 aa), NT01EI_RS16745 (WP_015872971.1, 273 aa)
  L-serine + acetyl-CoA = O-acetyl-L-serine + CoA
- CysK, Cysteine synthase (COG0031; EC 2.5.1.47): NT01EI_RS05530 (WP_015870621.1, 319 aa), NT01EI_RS08325 (WP_015871219.1, 312 aa)
  O-acetyl-L-serine + hydrogen sulfide = L-cysteine + acetate
Not found in this genome: CysN (COG2895), MET3 (COG2046), CysC (COG0529), CysH (COG0175), CysJ (COG0369), CysI (COG0155)
